Naphthalene degradation - Leisingera caerulea
KEGG pathway lcae00626
Organism: Leisingera caerulea (Prokaryotes > Bacteria > Alphaproteobacteria > Leisingera)
The steps and any description are KEGG's general ones. This genome's genes are matched to them by orthology.
Class: Metabolism > Xenobiotics biodegradation and metabolism

Reactions:
- 1-Hydroxymethylnaphthalene => 1-Naphthaldehyde. 1-Hydroxymethylnaphthalene + NAD+ <=> 1-Naphthaldehyde + NADH + H+ (R06917, EC 1.1.1.1). Catalysed by S-(hydroxymethyl)glutathione dehydrogenase / alcohol dehydrogenase: K3721_13670; alcohol dehydrogenase, propanol-preferring: K3721_21975.
- (2-Naphthyl)methanol => 2-Naphthaldehyde. (2-Naphthyl)methanol + NAD+ <=> 2-Naphthaldehyde + NADH + H+ (R06927, EC 1.1.1.1). Catalysed by S-(hydroxymethyl)glutathione dehydrogenase / alcohol dehydrogenase: K3721_13670; alcohol dehydrogenase, propanol-preferring: K3721_21975.
